# PH01001539G0060 targets

Organism: Phyllostachys heterocycla
Source: PlantRegMap
Method: promoter scan with the factor's binding motif, no further support

Genes with the motif in their promoter (154):
PH01000002G4150, PH01000003G3600, PH01000005G2480, PH01000010G0460, PH01000014G2320, PH01000015G1390, PH01000017G2410, PH01000019G2290, PH01000020G0920, PH01000025G0810, PH01000040G1230, PH01000042G1900, PH01000046G0310, PH01000049G2290, PH01000057G2030, PH01000072G1000, PH01000076G1530, PH01000081G1980, PH01000088G0650, PH01000118G1400, PH01000121G0740, PH01000122G0090, PH01000131G0820, PH01000138G0690, PH01000140G0150,
PH01000141G0210, PH01000182G0840, PH01000183G0180, PH01000198G0460, PH01000205G0480, PH01000217G0880, PH01000219G0690, PH01000223G1130, PH01000237G0420, PH01000249G0400, PH01000250G0010, PH01000264G0600, PH01000287G0950, PH01000289G0250, PH01000294G0590, PH01000305G0740, PH01000306G0940, PH01000313G0190, PH01000319G0950, PH01000338G0180, PH01000347G1090, PH01000365G1000, PH01000371G0070, PH01000384G0350, PH01000393G0130,
PH01000414G0520, PH01000435G0650, PH01000464G0620, PH01000466G0540, PH01000467G0180, PH01000493G0150, PH01000494G0840, PH01000496G0880, PH01000507G0180, PH01000524G0430, PH01000535G0210, PH01000535G0450, PH01000549G0690, PH01000554G0540, PH01000579G0090, PH01000585G0690, PH01000617G0250, PH01000629G0170, PH01000648G0530, PH01000673G0410, PH01000707G0300, PH01000716G0110, PH01000778G0430, PH01000818G0620, PH01000824G0360,
PH01000846G0650, PH01000882G0120, PH01000905G0490, PH01000922G0500, PH01000994G0320, PH01001003G0660, PH01001006G0170, PH01001047G0120, PH01001058G0570, PH01001062G0220, PH01001110G0300, PH01001115G0740, PH01001128G0510, PH01001148G0410, PH01001239G0580, PH01001239G0590, PH01001255G0360, PH01001276G0460, PH01001299G0390, PH01001323G0390, PH01001324G0200, PH01001448G0240, PH01001472G0200, PH01001487G0030, PH01001489G0110,
PH01001543G0160, PH01001569G0140, PH01001607G0430, PH01001609G0400, PH01001642G0300, PH01001712G0250, PH01001744G0020, PH01001778G0130, PH01001817G0240, PH01001865G0200, PH01001894G0060, PH01001902G0110, PH01001902G0140, PH01001934G0370, PH01001947G0070, PH01002182G0120, PH01002189G0080, PH01002189G0090, PH01002269G0230, PH01002314G0250, PH01002328G0330, PH01002353G0030, PH01002397G0070, PH01002526G0190, PH01002587G0110,
PH01002593G0060, PH01002627G0320, PH01002630G0210, PH01002712G0070, PH01002779G0140, PH01002905G0270, PH01003080G0210, PH01003146G0070, PH01003284G0030, PH01003427G0020, PH01003451G0100, PH01003596G0230, PH01003609G0110, PH01003687G0120, PH01003768G0060, PH01003871G0120, PH01004076G0080, PH01004602G0140, PH01004623G0070, PH01004624G0130, PH01004681G0060, PH01005066G0010, PH01005340G0020, PH01006245G0040, PH01006376G0030,
PH01006918G0020, PH01010679G0030, PH01103680G0010, PH01152578G0010
